# Other glycan degradation - Listeria grayi
KEGG pathway lgz00511
Organism: Listeria grayi (Prokaryotes > Bacteria > Bacilli > Listeria)
Derived from the reference map by orthology, which does not show that the pathway is active here.
Class: Metabolism > Glycan biosynthesis and metabolism

Genes
  mngB_1 (NCTC10812_00308): Mannosylglycerate hydrolase [K01191; EC 3.2.1.24]
